A KEGG organism pathway
Organism: Staphylococcus auricularis (Prokaryotes > Bacteria > Bacilli > Staphylococcus)
The steps and any description are KEGG's general ones. This genome's genes are matched to them by orthology.

[Reaction sequence 1 (genes listed for only part of it)]
(1) L-Histidine => Urocanate. L-Histidine <=> Urocanate + Ammonia (R01168, EC 4.3.1.3). Catalysed by histidine ammonia-lyase: hutH (I6G39_00580).
(2) Urocanate => 4-Imidazolone-5-propanoate. 4-Imidazolone-5-propanoate <=> Urocanate + H2O (R02914, EC 4.2.1.49). Catalysed by urocanate hydratase: hutU (I6G39_02515).
(3) 4-Imidazolone-5-propanoate => N-Formimino-L-glutamate. 4-Imidazolone-5-propanoate + H2O <=> N-Formimino-L-glutamate (R02288, EC 3.5.2.7). Catalysed by imidazolonepropionase: I6G39_02520.
(4) N-Formimino-L-glutamate => N-Formyl-L-glutamate. Reaction R02286. No gene is listed for this step.
(5) N-Formyl-L-glutamate => L-Glutamate. Reaction R00525. No gene is listed for this step.
  Alternative to steps 4-5: N-Formimino-L-glutamate => L-Glutamate. N-Formimino-L-glutamate + H2O <=> L-Glutamate + Formamide (R02285, EC 3.5.3.8). Catalysed by formiminoglutamase: I6G39_02500.

[Further reactions]
  3-(Imidazol-4-yl)-2-oxopropyl phosphate <=> L-Histidinol phosphate. L-Histidinol phosphate + 2-Oxoglutarate <=> 3-(Imidazol-4-yl)-2-oxopropyl phosphate + L-Glutamate (R03243, EC 2.6.1.9). Catalysed by histidinol-phosphate aminotransferase: hisC (I6G39_09155).
  Imidazole-4-acetaldehyde => Imidazole-4-acetate. Imidazole-4-acetaldehyde + NAD+ + H2O <=> Imidazole-4-acetate + NADH + H+ (R04065, EC 1.2.1.3). Catalysed by aldehyde dehydrogenase (NAD+): I6G39_03390, I6G39_10300.

This pathway is Histidine metabolism - Staphylococcus auricularis.
KEGG pathway saul00340
Class: Metabolism > Amino acid metabolism

[Modules complete in this genome]
  Histidine degradation, histidine => N-formiminoglutamate => glutamate (M00045)
